# Etv4
Organism: Rattus norvegicus (translated from human by orthology)
Identifier: A0A0G2JX95

Regulation collected from pathway and interaction resources:
1. Stk11 (Serine/threonine-protein kinase STK11) inhibits (majority of sources) or activates Etv4 [BioGRID, Lit-BM-17, NCI-PID, SIGNOR, Wang, iPTMnet; PMID 21150337, 16912160]
2. Signalling regulators without a cited paper, each activates Etv4: Egf [Wang]
3. Signalling regulators without a cited paper, each inhibits Etv4: Pias4 [Wang]
4. Etv4 induces transcription of Etv4 [ExTRI, NTNU.Curated, ReMap, DoRothEA confidence D; PMID 16297865, 9467955]
5. A0A0G2JSI8 regulates transcription of Etv4 [HTRIdb; PMID 20610535]
6. Esr1 induces transcription of Etv4 [ExTRI, NTNU.Curated; PMID 16297865]
7. Transcription factors without a cited paper, each regulates transcription of Etv4: Ets1 [ENCODE-distal, PAZAR, RegNetwork, TRED, DoRothEA confidence A]
8. Binding partners, no direction known: Cop1 [BioGRID, ELM; PMID 28373072, 21572435]; Dbt [Cui2007, Wang]